Hexose metabolism in Actinacidiphila oryziradicis

Class: Carbohydrate metabolism. Proteins placed by automatic annotation (unreviewed entries).

Member: aldose 1-epimerase (EC 5.1.3.3). Genes: FCI23_38460 (A0A4U0S284), FCI23_04285 (A0A4U0T929)
  alpha-D-glucose = beta-D-glucose [RHEA:10264]
